A KEGG organism pathway
Organism: Sinorhizobium alkalisoli (Prokaryotes > Bacteria > Alphaproteobacteria > Sinorhizobium)
Genes are placed on KEGG's reference pathway by orthology. The organism may not use every step.

Reactions:
  2-Furoate => 2-Furoyl-CoA. ATP + 2-Furoate + CoA <=> AMP + Diphosphate + 2-Furoyl-CoA (R02986, EC 6.2.1.31). Catalysed by 2-furoate---CoA ligase: EKH55_3889.
  2-Furoyl-CoA => S-(5-Hydroxy-2-furoyl)-CoA. 2-Furoyl-CoA + Acceptor + H2O <=> S-(5-Hydroxy-2-furoyl)-CoA + Reduced acceptor (R02987, EC 1.3.99.8). Catalysed by 2-furoyl-CoA dehydrogenase large subunit: EKH55_3886; 2-furoyl-CoA dehydrogenase FAD binding subunit: EKH55_3887; 2-furoyl-CoA dehydrogenase 2Fe-2S iron sulfur subunit: EKH55_3888.
  2-Oxoglutaryl-CoA => 2-Oxoglutarate. 2-Oxoglutaryl-CoA + H2O <=> 2-Oxoglutarate + CoA (R10210). Catalysed by 2-oxoglutaroyl-CoA hydrolase: EKH55_3890.

This pathway is Furfural degradation - Sinorhizobium alkalisoli.
KEGG pathway eak00365
Class: Metabolism > Xenobiotics biodegradation and metabolism
